Organism: Paraconexibacter antarcticus 02-257, genome GCF_024220175.1 (Actinomycetota); 11 of 12 orthologous groups of one pathway present.

- MetL1, Aspartate kinase (COG0527; EC 2.7.2.4): NBH00_RS19340 (WP_254570215.1, 420 aa)
- Asd, Aspartate-semialdehyde dehydrogenase (COG0136; EC 1.2.1.11): NBH00_RS19335 (WP_254570214.1, 358 aa)
- DapA, 4-hydroxy-tetrahydrodipicolinate synthase (COG0329; EC 4.3.3.7): NBH00_RS15545 (WP_254569506.1, 283 aa)
- DapB, 4-hydroxy-tetrahydrodipicolinate reductase (COG0289; EC 1.17.1.8): NBH00_RS15525 (WP_254569502.1, 227 aa)
- DapD, Tetrahydrodipicolinate N-succinyltransferase (COG2171; EC 2.3.1.117): NBH00_RS15675 (WP_254569531.1, 305 aa)
- DapF, Diaminopimelate epimerase (COG0253; EC 5.1.1.7): NBH00_RS15670 (WP_254569530.1, 279 aa)
- LysA, Diaminopimelate decarboxylase (COG0019; EC 4.1.1.20): NBH00_RS10215 (WP_254573232.1, 430 aa)
- ARO8, 2-aminoadipate aminotransferase (COG1167; EC 2.6.1.39): NBH00_RS01590 (WP_254571604.1, 365 aa), NBH00_RS01845 (WP_254571653.1, 489 aa), NBH00_RS02990 (WP_254573691.1, 376 aa), NBH00_RS03240 (WP_254571918.1, 408 aa), NBH00_RS05560 (WP_254572356.1, 491 aa), NBH00_RS25075 (WP_254571294.1, 506 aa)
- LysX, LysW-2-aminoadipate ligase (COG0189; EC 6.3.2.43): NBH00_RS10030 (WP_254573200.1, 294 aa), NBH00_RS18745 (WP_254570102.1, 306 aa)
- Lys2b, 2-aminoadipate reductase (COG3320; EC 1.2.1.31): NBH00_RS15990 (WP_254569592.1, 371 aa), NBH00_RS19415 (WP_254570228.1, 363 aa), NBH00_RS19680 (WP_254570276.1, 366 aa), NBH00_RS22390 (WP_254570786.1, 958 aa)
- Saccharopine reductase, EC 1.5.1.10 (COG1748): NBH00_RS03445 (WP_254571959.1, 121 aa), NBH00_RS04800 (WP_254572215.1, 372 aa)
Not found in this genome: AbgB (COG1473)

Pathway or system: Lysine biosynthesis.
